Organism: Vigna radiata
Source: PlantRegMap
Method: promoter scan with the factor's binding motif, no further support

Genes with the motif in their promoter (645):
Vradi0007s00280, Vradi0007s00580, Vradi0007s01320, Vradi0007s01370, Vradi0007s01440, Vradi0007s02150, Vradi0023s00050, Vradi0023s00590, Vradi0023s00890, Vradi0023s00950, Vradi0023s00970, Vradi0023s00980, Vradi0023s01010, Vradi0043s00260, Vradi0043s00330, Vradi0043s00470, Vradi0051s00160, Vradi0051s00510, Vradi0083s00220, Vradi0083s00280, Vradi0083s00450, Vradi0083s00810, Vradi0086s00100, Vradi0086s00440, Vradi0086s00670,
Vradi0100s00120, Vradi0100s00280, Vradi0100s00540, Vradi0100s00650, Vradi0111s00340, Vradi0129s00270, Vradi0133s00330, Vradi0134s00490, Vradi0134s00500, Vradi0134s00540, Vradi0137s00130, Vradi0137s00150, Vradi0137s00260, Vradi0146s00120, Vradi0146s00210, Vradi0147s00160, Vradi0149s00040, Vradi0149s00280, Vradi0153s00160, Vradi0153s00540, Vradi0154s00080, Vradi0158s00250, Vradi0158s00570, Vradi0160s00310, Vradi0160s00330,
Vradi0161s00190, Vradi0161s00450, Vradi0165s00150, Vradi0167s00180, Vradi0169s00020, Vradi0169s00050, Vradi0169s00210, Vradi0178s00050, Vradi0179s00270, Vradi0180s00030, Vradi0180s00080, Vradi0183s00160, Vradi0184s00040, Vradi0184s00350, Vradi0189s00040, Vradi0190s00080, Vradi0194s00040, Vradi0194s00100, Vradi0195s00010, Vradi0198s00030, Vradi01g01340, Vradi01g02180, Vradi01g02460, Vradi01g02690, Vradi01g03160,
Vradi01g03580, Vradi01g03680, Vradi01g04100, Vradi01g04120, Vradi01g04640, Vradi01g05020, Vradi01g05380, Vradi01g05400, Vradi01g06540, Vradi01g06550, Vradi01g06970, Vradi01g09160, Vradi01g09310, Vradi01g09510, Vradi01g10240, Vradi01g10480, Vradi01g11420, Vradi01g12140, Vradi01g12290, Vradi01g12400, Vradi01g12460, Vradi01g12610, Vradi01g13210, Vradi01g13660, Vradi01g14020,
Vradi01g14190, Vradi01g14670, Vradi0201s00060, Vradi0206s00130, Vradi0212s00040, Vradi0215s00310, Vradi0221s00130, Vradi0222s00030, Vradi0223s00120, Vradi0223s00400, Vradi0227s00010, Vradi0234s00150, Vradi0234s00190, Vradi0234s00280, Vradi0234s00320, Vradi0238s00010, Vradi0246s00120, Vradi0246s00220, Vradi0246s00240, Vradi0247s00030, Vradi0250s00090, Vradi0253s00080, Vradi0270s00040, Vradi0275s00050, Vradi0285s00080,
Vradi0293s00040, Vradi0294s00060, Vradi0294s00080, Vradi0294s00090, Vradi0297s00060, Vradi02g00360, Vradi02g00700, Vradi02g01010, Vradi02g01760, Vradi02g02280, Vradi02g02520, Vradi02g02680, Vradi02g02790, Vradi02g03680, Vradi02g03890, Vradi02g04410, Vradi02g04610, Vradi02g04720, Vradi02g05130, Vradi02g05180, Vradi02g05550, Vradi02g05930, Vradi02g06310, Vradi02g06570, Vradi02g08330,
Vradi02g08660, Vradi02g08930, Vradi02g09830, Vradi02g10180, Vradi02g10540, Vradi02g10760, Vradi02g10890, Vradi02g10910, Vradi02g11520, Vradi02g12320, Vradi02g12560, Vradi02g12740, Vradi02g12820, Vradi02g13150, Vradi02g13360, Vradi02g13750, Vradi02g13940, Vradi02g14000, Vradi0300s00020, Vradi0303s00110, Vradi0304s00070, Vradi0308s00050, Vradi0315s00090, Vradi0315s00210, Vradi0319s00100,
Vradi0321s00030, Vradi0324s00050, Vradi0327s00050, Vradi0348s00010, Vradi0350s00040, Vradi0352s00080, Vradi0359s00020, Vradi0363s00100, Vradi0372s00010, Vradi0373s00100, Vradi0374s00060, Vradi0374s00130, Vradi0381s00020, Vradi0384s00020, Vradi0391s00020, Vradi0393s00070, Vradi0394s00070, Vradi0397s00030, Vradi0399s00060, Vradi03g00560, Vradi03g00580, Vradi03g02340, Vradi03g02400, Vradi03g03060, Vradi03g03130,
Vradi03g03410, Vradi03g03820, Vradi03g04040, Vradi03g04260, Vradi03g04620, Vradi03g04760, Vradi03g04860, Vradi03g04880, Vradi03g05610, Vradi03g05960, Vradi03g06360, Vradi03g06840, Vradi03g06870, Vradi03g06930, Vradi03g08910, Vradi03g09630, Vradi03g10080, Vradi03g10190, Vradi0403s00060, Vradi0417s00040, Vradi0418s00030, Vradi0427s00030, Vradi0433s00020, Vradi0443s00040, Vradi0450s00070,
Vradi04g00290, Vradi04g00300, Vradi04g00410, Vradi04g00810, Vradi04g01040, Vradi04g01260, Vradi04g01630, Vradi04g02280, Vradi04g02690, Vradi04g02980, Vradi04g04500, Vradi04g04570, Vradi04g04590, Vradi04g04830, Vradi04g04910, Vradi04g05420, Vradi04g05450, Vradi04g05640, Vradi04g06450, Vradi04g06560, Vradi04g06870, Vradi04g07150, Vradi04g07350, Vradi04g07480, Vradi04g07530,
Vradi04g08010, Vradi04g08610, Vradi04g08680, Vradi04g09350, Vradi04g09670, Vradi04g09780, Vradi04g09850, Vradi04g09950, Vradi04g10910, Vradi04g11010, Vradi0522s00020, Vradi05g00010, Vradi05g01900, Vradi05g02610, Vradi05g03210, Vradi05g03250, Vradi05g03370, Vradi05g03760, Vradi05g03950, Vradi05g04760, Vradi05g06230, Vradi05g06270, Vradi05g06300, Vradi05g06380, Vradi05g06480,
Vradi05g06580, Vradi05g07060, Vradi05g07210, Vradi05g07440, Vradi05g08130, Vradi05g08220, Vradi05g08360, Vradi05g08380, Vradi05g08980, Vradi05g10370, Vradi05g10610, Vradi05g11000, Vradi05g11100, Vradi05g11210, Vradi05g11250, Vradi05g11260, Vradi05g11270, Vradi05g11290, Vradi05g11690, Vradi05g11790, Vradi05g12280, Vradi05g12290, Vradi05g12390, Vradi05g12450, Vradi05g12550,
Vradi05g12840, Vradi05g13260, Vradi05g13590, Vradi05g13920, Vradi05g14620, Vradi05g14860, Vradi05g14980, Vradi05g15430, Vradi05g15470, Vradi05g15520, Vradi05g15950, Vradi05g16130, Vradi05g16330, Vradi05g16570, Vradi05g17580, Vradi05g18240, Vradi05g18740, Vradi05g19290, Vradi05g19460, Vradi05g19960, Vradi05g20040, Vradi05g20770, Vradi05g20790, Vradi05g20840, Vradi05g22300,
Vradi05g22310, Vradi05g22340, Vradi05g22540, Vradi05g22920, Vradi05g23220, Vradi0695s00010, Vradi06g00060, Vradi06g00300, Vradi06g01200, Vradi06g01810, Vradi06g03980, Vradi06g04530, Vradi06g04700, Vradi06g04920, Vradi06g05200, Vradi06g05230, Vradi06g05860, Vradi06g06340, Vradi06g06540, Vradi06g06650, Vradi06g07030, Vradi06g07450, Vradi06g07530, Vradi06g07680, Vradi06g07690,
Vradi06g08010, Vradi06g08140, Vradi06g08370, Vradi06g08620, Vradi06g08680, Vradi06g08990, Vradi06g09430, Vradi06g09580, Vradi06g09680, Vradi06g10340, Vradi06g10370, Vradi06g10680, Vradi06g10970, Vradi06g11130, Vradi06g11140, Vradi06g11670, Vradi06g11810, Vradi06g11860, Vradi06g12240, Vradi06g12270, Vradi06g13270, Vradi06g13810, Vradi06g14770, Vradi06g14790, Vradi06g15160,
Vradi06g15310, Vradi06g15980, Vradi06g16040, Vradi07g00200, Vradi07g00310, Vradi07g00340, Vradi07g00900, Vradi07g01410, Vradi07g01670, Vradi07g01690, Vradi07g02260, Vradi07g02340, Vradi07g03200, Vradi07g03680, Vradi07g04430, Vradi07g04880, Vradi07g05110, Vradi07g05130, Vradi07g05480, Vradi07g05810, Vradi07g06140, Vradi07g07670, Vradi07g07830, Vradi07g08170, Vradi07g08200,
Vradi07g08350, Vradi07g08800, Vradi07g09810, Vradi07g10060, Vradi07g10160, Vradi07g10350, Vradi07g11780, Vradi07g12550, Vradi07g12600, Vradi07g12650, Vradi07g12790, Vradi07g13200, Vradi07g13730, Vradi07g14160, Vradi07g14460, Vradi07g14770, Vradi07g15100, Vradi07g16070, Vradi07g16380, Vradi07g16520, Vradi07g16590, Vradi07g17370, Vradi07g17870, Vradi07g18390, Vradi07g18570,
Vradi07g18830, Vradi07g18950, Vradi07g19570, Vradi07g19910, Vradi07g20380, Vradi07g20570, Vradi07g20990, Vradi07g21490, Vradi07g22080, Vradi07g22420, Vradi07g22650, Vradi07g22730, Vradi07g22760, Vradi07g22900, Vradi07g23140, Vradi07g23240, Vradi07g23460, Vradi07g23490, Vradi07g23540, Vradi07g24200, Vradi07g24390, Vradi07g24840, Vradi07g25050, Vradi07g25140, Vradi07g25310,
Vradi07g25460, Vradi07g25840, Vradi07g25980, Vradi07g26080, Vradi07g26120, Vradi07g26970, Vradi07g27150, Vradi07g27460, Vradi07g27660, Vradi07g27990, Vradi07g28420, Vradi07g29090, Vradi07g29100, Vradi07g30310, Vradi07g30680, Vradi07g30780, Vradi07g31180, Vradi07g31420, Vradi07g31440, Vradi08g00200, Vradi08g00720, Vradi08g00750, Vradi08g00850, Vradi08g01030, Vradi08g01090,
Vradi08g01340, Vradi08g01440, Vradi08g01690, Vradi08g01800, Vradi08g02460, Vradi08g02570, Vradi08g02700, Vradi08g03330, Vradi08g03400, Vradi08g03780, Vradi08g03980, Vradi08g04180, Vradi08g04690, Vradi08g04850, Vradi08g05150, Vradi08g05340, Vradi08g05440, Vradi08g05820, Vradi08g05920, Vradi08g06090, Vradi08g06560, Vradi08g08300, Vradi08g08590, Vradi08g08780, Vradi08g09120,
Vradi08g09210, Vradi08g09330, Vradi08g09840, Vradi08g10480, Vradi08g10870, Vradi08g11070, Vradi08g11260, Vradi08g11710, Vradi08g12170, Vradi08g12250, Vradi08g12620, Vradi08g12680, Vradi08g12920, Vradi08g13320, Vradi08g13720, Vradi08g14020, Vradi08g14180, Vradi08g15260, Vradi08g16340, Vradi08g16770, Vradi08g17130, Vradi08g17250, Vradi08g17830, Vradi08g18180, Vradi08g18430,
Vradi08g18510, Vradi08g19060, Vradi08g19130, Vradi08g20650, Vradi08g20670, Vradi08g20950, Vradi08g21400, Vradi08g22070, Vradi08g23020, Vradi08g23040, Vradi0996s00010, Vradi09g00640, Vradi09g01430, Vradi09g01690, Vradi09g02020, Vradi09g02210, Vradi09g02240, Vradi09g03100, Vradi09g03580, Vradi09g03710, Vradi09g04080, Vradi09g04120, Vradi09g04910, Vradi09g05010, Vradi09g05290,
Vradi09g06130, Vradi09g06270, Vradi09g06370, Vradi09g06840, Vradi09g06860, Vradi09g06920, Vradi09g07320, Vradi09g07690, Vradi09g07980, Vradi09g08230, Vradi09g08420, Vradi09g09220, Vradi09g09300, Vradi09g09730, Vradi09g09740, Vradi09g09860, Vradi10g00090, Vradi10g00840, Vradi10g01060, Vradi10g01070, Vradi10g01960, Vradi10g02140, Vradi10g02450, Vradi10g02690, Vradi10g02790,
Vradi10g03230, Vradi10g03710, Vradi10g03790, Vradi10g03910, Vradi10g04460, Vradi10g05000, Vradi10g05480, Vradi10g06270, Vradi10g06280, Vradi10g06390, Vradi10g06590, Vradi10g06770, Vradi10g07500, Vradi10g08240, Vradi10g08820, Vradi10g08870, Vradi10g09420, Vradi10g09560, Vradi10g09830, Vradi10g09960, Vradi10g10130, Vradi10g10970, Vradi10g11020, Vradi10g11140, Vradi10g11240,
Vradi10g12110, Vradi10g13470, Vradi1137s00010, Vradi11g00270, Vradi11g00610, Vradi11g00670, Vradi11g00760, Vradi11g00820, Vradi11g00980, Vradi11g01020, Vradi11g01040, Vradi11g01410, Vradi11g01880, Vradi11g02310, Vradi11g02340, Vradi11g02390, Vradi11g02680, Vradi11g04060, Vradi11g04400, Vradi11g05060, Vradi11g05350, Vradi11g05460, Vradi11g05540, Vradi11g05720, Vradi11g06130,
Vradi11g07430, Vradi11g07830, Vradi11g08050, Vradi11g08090, Vradi11g08120, Vradi11g08280, Vradi11g08770, Vradi11g08850, Vradi11g09720, Vradi11g10530, Vradi11g11250, Vradi11g11350, Vradi11g11790, Vradi11g11830, Vradi11g12050, Vradi11g12150, Vradi11g12620, Vradi11g12930, Vradi11g13210, Vradi11g13280

Regulon: Vradi05g07600 targets
